Isoleucine, leucine, valine biosynthesis in Thermoflexus hugenholtzii

Genome GCF_018771565.1 (Chloroflexota); 10 of 11 orthologous groups present.

- IlvA, Threonine deaminase (COG1171; EC 4.3.1.19): KNN16_RS11820 (WP_303897132.1, 319 aa), KNN16_RS13970 (WP_299283682.1, 348 aa)
- IlvB, Acetolactate synthase large subunit (COG0028; EC 2.2.1.6): KNN16_RS00500 (WP_303898026.1, 547 aa), KNN16_RS05590 (WP_303899749.1, 537 aa), KNN16_RS14250 (WP_303900619.1, 563 aa)
- IlvH, Acetolactate synthase small subunit (COG0440; EC 2.2.1.6): KNN16_RS14245 (WP_299284054.1, 171 aa)
- IlvC, Ketol-acid reductoisomerase (COG0059; EC 1.1.1.86): KNN16_RS14240 (WP_299284053.1, 336 aa)
- IlvD, Dihydroxyacid dehydratase (COG0129; EC 4.2.1.9): KNN16_RS14205 (WP_303897754.1, 561 aa)
- LeuA, Isopropylmalate synthase (COG0119; EC 2.3.3.13): KNN16_RS06500 (WP_303900167.1, 391 aa), KNN16_RS14215 (WP_303897756.1, 523 aa), KNN16_RS14235 (WP_303897758.1, 527 aa)
- LeuC, 3-isopropylmalate dehydratase large subunit (COG0065; EC 4.2.1.33): KNN16_RS06505 (WP_303900169.1, 442 aa), KNN16_RS14230 (WP_303897757.1, 426 aa)
- LeuD, 3-isopropylmalate dehydratase small subunit (COG0066; EC 4.2.1.33): KNN16_RS06515 (WP_299288792.1, 176 aa), KNN16_RS14220 (WP_273087626.1, 169 aa)
- IlvE, Branched-chain amino acid aminotransferase (COG0115; EC 2.6.1.42): KNN16_RS01150 (WP_303898162.1, 309 aa), KNN16_RS10000 (WP_299287267.1, 314 aa)
- AspB, Alanine aminotransferase (COG0436; EC 2.6.1.2): KNN16_RS06875 (WP_299288128.1, 392 aa), KNN16_RS10045 (WP_299288534.1, 394 aa), KNN16_RS12065 (WP_303897175.1, 394 aa), KNN16_RS14895 (WP_299283456.1, 386 aa)
Not found in this genome: TyrB (COG1448)
